A KEGG organism pathway
Organism: Salmonella sp. SSDFZ69 (Prokaryotes > Bacteria > Enterobacteria > Salmonella)
Genes are placed on KEGG's reference pathway by orthology. The organism may not use every step.

## Reaction sequence 1
Step 1: L-Glutamate => N-Acetyl-L-glutamate. Acetyl-CoA + L-Glutamate <=> CoA + N-Acetyl-L-glutamate (R00259, EC 2.3.1.1). Catalysed by amino-acid N-acetyltransferase: EOS98_04470.
Step 2: N-Acetyl-L-glutamate => N-Acetyl-L-glutamate 5-phosphate. ATP + N-Acetyl-L-glutamate <=> ADP + N-Acetyl-L-glutamate 5-phosphate (R02649, EC 2.7.2.8). Catalysed by acetylglutamate kinase: argB (EOS98_21725).
Step 3: N-Acetyl-L-glutamate 5-phosphate => N-Acetyl-L-glutamate 5-semialdehyde. N-Acetyl-L-glutamate 5-semialdehyde + Orthophosphate + NADP+ <=> N-Acetyl-L-glutamate 5-phosphate + NADPH + H+ (R03443, EC 1.2.1.38). Catalysed by N-acetyl-gamma-glutamyl-phosphate reductase: EOS98_21730.
Step 4: N-Acetyl-L-glutamate 5-semialdehyde => N-Acetylornithine. N-Acetylornithine + 2-Oxoglutarate <=> N-Acetyl-L-glutamate 5-semialdehyde + L-Glutamate (R02283, EC 2.6.1.11). Catalysed by acetylornithine/N-succinyldiaminopimelate aminotransferase: EOS98_01935.
Step 5: N-Acetylornithine => L-Ornithine. N-Acetylornithine + H2O <=> Acetate + L-Ornithine (R00669, EC 3.5.1.16). Catalysed by acetylornithine deacetylase: EOS98_21735.

## Reaction sequence 2
Step 1: Carbamoyl phosphate + L-Ornithine => L-Citrulline. Carbamoyl phosphate + L-Ornithine <=> Orthophosphate + L-Citrulline (R01398, EC 2.1.3.3). Catalysed by ornithine carbamoyltransferase: argF (EOS98_19880), argF (EOS98_19910).
Step 2: L-Citrulline + L-Aspartate => N-(L-Arginino)succinate. ATP + L-Citrulline + L-Aspartate <=> AMP + Diphosphate + N-(L-Arginino)succinate (R01954, EC 6.3.4.5). Catalysed by argininosuccinate synthase: argG (EOS98_02835).
Step 3: N-(L-Arginino)succinate => L-Arginine + Fumarate. N-(L-Arginino)succinate <=> Fumarate + L-Arginine (R01086, EC 4.3.2.1). Catalysed by argininosuccinate lyase: EOS98_21715.

## Reaction sequence 3 (genes listed for only part of it)
Step 1: Ammonia => L-Glutamine. ATP + L-Glutamate + Ammonia <=> ADP + Orthophosphate + L-Glutamine (R00253, EC 6.3.1.2). Catalysed by glutamine synthetase: EOS98_22285.
Step 2: L-Glutamine => Carbamoyl phosphate. 2 ATP + L-Glutamine + HCO3- + H2O <=> 2 ADP + Orthophosphate + L-Glutamate + Carbamoyl phosphate (R00575, EC 6.3.5.5). Catalysed by carbamoyl-phosphate synthase large subunit: EOS98_18905; carbamoyl-phosphate synthase small subunit: EOS98_18910.
Step 3: Carbamoyl phosphate => L-Citrulline. Reaction R01398 (argF), as in step 1 of reaction sequence 2.
Step 4: L-Citrulline => N-(L-Arginino)succinate. Reaction R01954 (argG), as in step 2 of reaction sequence 2.
Step 5: N-(L-Arginino)succinate => L-Arginine. Reaction R01086 (EOS98_21715), as in step 3 of reaction sequence 2.
Step 6: L-Arginine => CO2 + Ammonia. Reaction R13308. No gene is listed for this step.

## Further reactions
N-Acetyl-L-citrulline => L-Citrulline. N-Acetyl-L-citrulline + H2O <=> Acetate + L-Citrulline (R09107, EC 3.5.1.16). Catalysed by acetylornithine deacetylase: EOS98_21735.
L-Glutamate <=> Ammonia. L-Glutamate + NAD+ + H2O <=> 2-Oxoglutarate + Ammonia + NADH + H+ (R00243, EC 1.4.1.3). Catalysed by glutamate dehydrogenase (NAD(P)+): EOS98_10240.
Ammonia <=> Carbamoyl phosphate. ATP + Ammonia + HCO3- <=> ADP + Carbamoyl phosphate + H2O (R00150, EC 2.7.2.2). Catalysed by carbamate kinase: EOS98_16440, arcC (EOS98_19905).
L-Glutamate <=> Ammonia. L-Glutamate + NADP+ + H2O <=> 2-Oxoglutarate + Ammonia + NADPH + H+ (R00248, EC 1.4.1.3, 1.4.1.4). Catalysed by glutamate dehydrogenase (NAD(P)+): EOS98_10240; glutamate dehydrogenase (NADP+): EOS98_12975.
L-Arginine <=> L-Citrulline. L-Arginine + H2O <=> L-Citrulline + Ammonia (R00552, EC 3.5.3.6). Catalysed by arginine deiminase: arcA (EOS98_19900).
L-Glutamine => Ammonia. L-Glutamine + H2O <=> L-Glutamate + Ammonia (R00256, EC 3.5.1.2, 6.3.5.5). Catalysed by glutaminase: EOS98_11805; carbamoyl-phosphate synthase large subunit: EOS98_18905; carbamoyl-phosphate synthase small subunit: EOS98_18910.
2-Oxoglutarate => L-Glutamate. L-Alanine + 2-Oxoglutarate <=> Pyruvate + L-Glutamate (R00258, EC 2.6.1.2). Catalysed by alanine-synthesizing transaminase: EOS98_07375.
2-Oxoglutarate => L-Glutamate. L-Aspartate + 2-Oxoglutarate <=> Oxaloacetate + L-Glutamate (R00355, EC 2.6.1.1). Catalysed by aspartate aminotransferase: EOS98_14375.

The pathway described above: Arginine biosynthesis - Salmonella sp. SSDFZ69
KEGG pathway salz00220
Class: Metabolism > Amino acid metabolism

## Modules complete in this genome
Ornithine biosynthesis, glutamate => ornithine (M00028)
Arginine biosynthesis, ornithine => arginine (M00844)
